Organism: Utricularia gibba
Source: MapMan bin assignment (PLAZA 5.0)

Component RAD9 (1):
unitig_699.g19668

Component RAD1-LIKE (1):
unitig_748.g8257

Component HUS1 (1):
unitig_62.g23595

MapMan bin: DNA damage response > DNA damage sensing and signalling > DNA damage checkpoint activation > 9-1-1 DNA damage sensor complex
Identifier: 14.1.3.2
Parent bin: DNA damage response > DNA damage sensing and signalling > DNA damage checkpoint activation
Child terms with annotated genes: DNA damage response > DNA damage sensing and signalling > DNA damage checkpoint activation > 9-1-1 DNA damage sensor complex > component RAD9 (1); DNA damage response > DNA damage sensing and signalling > DNA damage checkpoint activation > 9-1-1 DNA damage sensor complex > component RAD1-LIKE (1); DNA damage response > DNA damage sensing and signalling > DNA damage checkpoint activation > 9-1-1 DNA damage sensor complex > component HUS1 (1)
